A KEGG organism pathway
Organism: Leptospira iowaensis (Prokaryotes > Bacteria > Spirochaetota > Leptospira)
The steps and any description are KEGG's general ones. This genome's genes are matched to them by orthology.
Only part of this genome's gene assignments is listed here.

## Interactions and regulation (reference wiring, genes placed by orthology)
  bla inhibits beta-Lactam antibiotics.
  beta-Lactam antibiotics inhibits mrdA and the complex of AB3N60_18125 [acrB] + AB3N60_04780 [tolC]/AB3N60_10295 [tolC].

## Genes
  mrdA (AB3N60_15560): penicillin-binding protein 2 [K05515; EC 3.4.16.4]
  AB3N60_04780: TolC family protein [K12340]
  AB3N60_10295: TolC family protein [K12340]
  bla (AB3N60_04700): metallo-beta-lactamase class B [K17837; EC 3.5.2.6]
  AB3N60_18125: efflux RND transporter permease subunit [K18138]

Name of this pathway: beta-Lactam resistance - Leptospira iowaensis
KEGG pathway liow01501
Class: Human Diseases > Drug resistance: antimicrobial
